A KEGG organism pathway
Organism: Vescimonas fastidiosa (Prokaryotes > Bacteria > Clostridia > Vescimonas)
The steps and any description are KEGG's general ones. This genome's genes are matched to them by orthology.

Reactions:
- L-Aspartate => L-Asparagine. ATP + L-Aspartate + Ammonia <=> AMP + Diphosphate + L-Asparagine (R00483, EC 6.3.1.1). Catalysed by aspartate--ammonia ligase: asnA (MM35RIKEN_06890).
- L-Asparagine => L-Aspartate. L-Asparagine + H2O <=> L-Aspartate + Ammonia (R00485, EC 3.5.1.1). Catalysed by L-asparaginase: aspG (MM35RIKEN_18960).
- Glycine <=> L-Serine. 5,10-Methylenetetrahydrofolate + Glycine + H2O <=> Tetrahydrofolate + L-Serine (R00945, EC 2.1.2.1). Catalysed by glycine hydroxymethyltransferase: glyA (MM35RIKEN_12460).

Name of this pathway: Cyanoamino acid metabolism - Vescimonas fastidiosa
KEGG pathway vfa00460
Class: Metabolism > Metabolism of other amino acids
